A KEGG organism pathway
Organism: Cyclopterus lumpus (lumpfish) (Eukaryotes > Animals > Fishes > other Teleostei)
Projected from a reference pathway through KEGG orthologs, so not all of it need apply to this organism.

Reactions
* (1R,2S)-Naphthalene 1,2-oxide => (1R)-Hydroxy-(2R)-glutathionyl-1,2-dihydronaphthalene. (1R,2S)-Naphthalene 1,2-oxide + Glutathione <=> (1R)-Hydroxy-(2R)-glutathionyl-1,2-dihydronaphthalene (R07002, EC 2.5.1.18). Catalysed by glutathione S-transferase: 117725889, 117733328, 117733409, gstt2 (117735260), gstt1a (117736320), 117739447, 117739449, 117739515, 117744042, gsta.1 (117744364), mgst3a (117747041), mgst3b (117751387); glutathione S-transferase kappa 1: 117745492.
* (1R,2S)-Naphthalene 1,2-oxide => 1,2-Dihydronaphthalene-1,2-diol. (1R,2S)-Naphthalene 1,2-oxide + H2O <=> 1,2-Dihydronaphthalene-1,2-diol (R07013, EC 3.3.2.9). Catalysed by microsomal epoxide hydrolase: ephx1 (117727545), ephx5 (117743845).
* 1,2-Dihydronaphthalene-1,2-diol => Naphthalene-1,2-diol. 1,2-Dihydronaphthalene-1,2-diol + NADP+ <=> Naphthalene-1,2-diol + NADPH + H+ (R07015, EC 1.3.1.20). Catalysed by dihydrodiol dehydrogenase / D-xylose 1-dehydrogenase (NADP): 117725735.
* (1S,2R)-Naphthalene 1,2-oxide => (1R)-Glutathionyl-(2R)-hydroxy-1,2-dihydronaphthalene. (1S,2R)-Naphthalene 1,2-oxide + Glutathione <=> (1R)-Glutathionyl-(2R)-hydroxy-1,2-dihydronaphthalene (R07003, EC 2.5.1.18). Catalysed by glutathione S-transferase: 117725889, 117733328, 117733409, gstt2, gstt1a, 117739447, 117739449, 117739515, 117744042, gsta.1, mgst3a, mgst3b; glutathione S-transferase kappa 1: 117745492.
* (1S,2R)-Naphthalene 1,2-oxide => (1S)-Hydroxy-(2S)-glutathionyl-1,2-dihydronaphthalene. (1S,2R)-Naphthalene 1,2-oxide + Glutathione <=> (1S)-Hydroxy-(2S)-glutathionyl-1,2-dihydronaphthalene (R07004, EC 2.5.1.18). Catalysed by glutathione S-transferase: 117725889, 117733328, 117733409, gstt2, gstt1a, 117739447, 117739449, 117739515, 117744042, gsta.1, mgst3a, mgst3b; glutathione S-transferase kappa 1: 117745492.
* (1S,2R)-Naphthalene 1,2-oxide => 1,2-Dihydronaphthalene-1,2-diol. (1S,2R)-Naphthalene 1,2-oxide + H2O <=> 1,2-Dihydronaphthalene-1,2-diol (R07014, EC 3.3.2.9). Catalysed by microsomal epoxide hydrolase: ephx1, ephx5.
* 1-Nitronaphthalene-7,8-oxide => 1-Nitro-7-hydroxy-8-glutathionyl-7,8-dihydronaphthalene. 1-Nitronaphthalene-7,8-oxide + Glutathione <=> 1-Nitro-7-hydroxy-8-glutathionyl-7,8-dihydronaphthalene (R07023, EC 2.5.1.18). Catalysed by glutathione S-transferase: 117725889, 117733328, 117733409, gstt2, gstt1a, 117739447, 117739449, 117739515, 117744042, gsta.1, mgst3a, mgst3b; glutathione S-transferase kappa 1: 117745492.
* 1-Nitronaphthalene-7,8-oxide => 1-Nitro-7-glutathionyl-8-hydroxy-7,8-dihydronaphthalene. 1-Nitronaphthalene-7,8-oxide + Glutathione <=> 1-Nitro-7-glutathionyl-8-hydroxy-7,8-dihydronaphthalene (R07024, EC 2.5.1.18). Catalysed by glutathione S-transferase: 117725889, 117733328, 117733409, gstt2, gstt1a, 117739447, 117739449, 117739515, 117744042, gsta.1, mgst3a, mgst3b; glutathione S-transferase kappa 1: 117745492.
* 1-Nitronaphthalene-5,6-oxide => 1-Nitro-5-hydroxy-6-glutathionyl-5,6-dihydronaphthalene. 1-Nitronaphthalene-5,6-oxide + Glutathione <=> 1-Nitro-5-hydroxy-6-glutathionyl-5,6-dihydronaphthalene (R07025, EC 2.5.1.18). Catalysed by glutathione S-transferase: 117725889, 117733328, 117733409, gstt2, gstt1a, 117739447, 117739449, 117739515, 117744042, gsta.1, mgst3a, mgst3b; glutathione S-transferase kappa 1: 117745492.
* 1-Nitronaphthalene-5,6-oxide => 1-Nitro-5-glutathionyl-6-hydroxy-5,6-dihydronaphthalene. 1-Nitronaphthalene-5,6-oxide + Glutathione <=> 1-Nitro-5-glutathionyl-6-hydroxy-5,6-dihydronaphthalene (R07026, EC 2.5.1.18). Catalysed by glutathione S-transferase: 117725889, 117733328, 117733409, gstt2, gstt1a, 117739447, 117739449, 117739515, 117744042, gsta.1, mgst3a, mgst3b; glutathione S-transferase kappa 1: 117745492.
* 1-Nitronaphthalene-5,6-oxide => 1-Nitro-5,6-dihydroxy-dihydronaphthalene. 1-Nitronaphthalene-5,6-oxide + H2O <=> 1-Nitro-5,6-dihydroxy-dihydronaphthalene (R07027, EC 3.3.2.9). Catalysed by microsomal epoxide hydrolase: ephx1, ephx5.
* Bromobenzene-3,4-oxide => 3,4-Dihydro-3-hydroxy-4-S-glutathionyl bromobenzene. Bromobenzene-3,4-oxide + Glutathione <=> 3,4-Dihydro-3-hydroxy-4-S-glutathionyl bromobenzene (R07069, EC 2.5.1.18). Catalysed by glutathione S-transferase: 117725889, 117733328, 117733409, gstt2, gstt1a, 117739447, 117739449, 117739515, 117744042, gsta.1, mgst3a, mgst3b; glutathione S-transferase kappa 1: 117745492.
* Bromobenzene-3,4-oxide => Bromobenzene-3,4-dihydrodiol. Bromobenzene-3,4-oxide + H2O <=> Bromobenzene-3,4-dihydrodiol (R07071, EC 3.3.2.9). Catalysed by microsomal epoxide hydrolase: ephx1, ephx5.
* Bromobenzene-2,3-oxide => 2,3-Dihydro-2-S-glutathionyl-3-hydroxy bromobenzene. Bromobenzene-2,3-oxide + Glutathione <=> 2,3-Dihydro-2-S-glutathionyl-3-hydroxy bromobenzene (R07070, EC 2.5.1.18). Catalysed by glutathione S-transferase: 117725889, 117733328, 117733409, gstt2, gstt1a, 117739447, 117739449, 117739515, 117744042, gsta.1, mgst3a, mgst3b; glutathione S-transferase kappa 1: 117745492.
* Bromobenzene-2,3-oxide => Bromobenzene-2,3-dihydrodiol. Bromobenzene-2,3-oxide + H2O <=> Bromobenzene-2,3-dihydrodiol (R07072, EC 3.3.2.9). Catalysed by microsomal epoxide hydrolase: ephx1, ephx5.
* Benzo[a]pyrene => Benzo[a]pyrene-4,5-oxide + Benzo[a]pyrene-9,10-oxide + Benzo[a]pyrene-7,8-oxide. Benzo[a]pyrene + NADPH + Oxygen + H+ <=> Benzo[a]pyrene-9,10-oxide + NADP+ + H2O (R07079, EC 1.14.14.1). Catalysed by cytochrome P450 family 1 subfamily B1: cyp1b1 (117744395).
* Benzo[a]pyrene-7,8-oxide => Benzo[a]pyrene-7,8-dihydrodiol. Benzo[a]pyrene-7,8-oxide + H2O <=> Benzo[a]pyrene-7,8-dihydrodiol (R07082, EC 3.3.2.9). Catalysed by microsomal epoxide hydrolase: ephx1, ephx5.
* Benzo[a]pyrene-7,8-dihydrodiol => 7,8-Dihydro-7-hydroxy-8-S-glutathionyl-benzo[a]pyrene. Benzo[a]pyrene-7,8-dihydrodiol + Glutathione <=> 7,8-Dihydro-7-hydroxy-8-S-glutathionyl-benzo[a]pyrene + H2O (R07084, EC 2.5.1.18). Catalysed by glutathione S-transferase: 117725889, 117733328, 117733409, gstt2, gstt1a, 117739447, 117739449, 117739515, 117744042, gsta.1, mgst3a, mgst3b; glutathione S-transferase kappa 1: 117745492.
* Benzo[a]pyrene-7,8-dihydrodiol => Benzo[a]pyrene-7,8-dihydrodiol-9,10-oxide. Benzo[a]pyrene-7,8-dihydrodiol + NADPH + Oxygen + H+ <=> Benzo[a]pyrene-7,8-dihydrodiol-9,10-oxide + NADP+ + H2O (R07085, EC 1.14.14.1). Catalysed by cytochrome P450 family 1 subfamily B1: cyp1b1.
* 9-Hydroxybenzo[a]pyrene => 9-Hydroxybenzo[a]pyrene-4,5-oxide. 9-Hydroxybenzo[a]pyrene + NADPH + Oxygen + H+ <=> 9-Hydroxybenzo[a]pyrene-4,5-oxide + NADP+ + H2O (R07087, EC 1.14.14.1). Catalysed by cytochrome P450 family 1 subfamily B1: cyp1b1.
* Benzo[a]pyrene-4,5-oxide => 4,5-Dihydro-4-hydroxy-5-S-glutathionyl-benzo[a]pyrene. Benzo[a]pyrene-4,5-oxide + Glutathione <=> 4,5-Dihydro-4-hydroxy-5-S-glutathionyl-benzo[a]pyrene (R07083, EC 2.5.1.18). Catalysed by glutathione S-transferase: 117725889, 117733328, 117733409, gstt2, gstt1a, 117739447, 117739449, 117739515, 117744042, gsta.1, mgst3a, mgst3b; glutathione S-transferase kappa 1: 117745492.
* Benzo[a]pyrene => Benzo[a]pyrene-4,5-oxide + Benzo[a]pyrene-9,10-oxide + Benzo[a]pyrene-7,8-oxide. Benzo[a]pyrene + NADPH + Oxygen + H+ <=> Benzo[a]pyrene-7,8-oxide + NADP+ + H2O (R07080, EC 1.14.14.1). Catalysed by cytochrome P450 family 1 subfamily B1: cyp1b1.
* Benzo[a]pyrene => Benzo[a]pyrene-4,5-oxide + Benzo[a]pyrene-9,10-oxide + Benzo[a]pyrene-7,8-oxide. Benzo[a]pyrene + NADPH + Oxygen + H+ <=> Benzo[a]pyrene-4,5-oxide + NADP+ + H2O (R07081, EC 1.14.14.1). Catalysed by cytochrome P450 family 1 subfamily B1: cyp1b1.
* 2,2-Dichloroacetaldehyde => S-(2,2-Dichloro-1-hydroxy)ethyl glutathione. 2,2-Dichloroacetaldehyde + Glutathione <=> S-(2,2-Dichloro-1-hydroxy)ethyl glutathione (R07091, EC 2.5.1.18). Catalysed by glutathione S-transferase: 117725889, 117733328, 117733409, gstt2, gstt1a, 117739447, 117739449, 117739515, 117744042, gsta.1, mgst3a, mgst3b; glutathione S-transferase kappa 1: 117745492.
* 1,1-Dichloroethylene epoxide => 2-(S-Glutathionyl)acetyl chloride. 1,1-Dichloroethylene epoxide + Glutathione <=> 2-(S-Glutathionyl)acetyl chloride + Hydrochloric acid (R07092, EC 2.5.1.18). Catalysed by glutathione S-transferase: 117725889, 117733328, 117733409, gstt2, gstt1a, 117739447, 117739449, 117739515, 117744042, gsta.1, mgst3a, mgst3b; glutathione S-transferase kappa 1: 117745492.
* 2-(S-Glutathionyl)acetyl chloride => 2-(S-Glutathionyl)acetyl glutathione. 2-(S-Glutathionyl)acetyl chloride + Glutathione <=> 2-(S-Glutathionyl)acetyl glutathione + Hydrochloric acid (R07094, EC 2.5.1.18). Catalysed by glutathione S-transferase: 117725889, 117733328, 117733409, gstt2, gstt1a, 117739447, 117739449, 117739515, 117744042, gsta.1, mgst3a, mgst3b; glutathione S-transferase kappa 1: 117745492.
* Chloroacetyl chloride => S-(2-Chloroacetyl)glutathione. Chloroacetyl chloride + Glutathione <=> S-(2-Chloroacetyl)glutathione + Hydrochloric acid (R07093, EC 2.5.1.18). Catalysed by glutathione S-transferase: 117725889, 117733328, 117733409, gstt2, gstt1a, 117739447, 117739449, 117739515, 117744042, gsta.1, mgst3a, mgst3b; glutathione S-transferase kappa 1: 117745492.
* Chloral hydrate => Trichloroacetate. Chloral hydrate + NAD+ <=> Trichloroacetate + NADH + H+ (R07104, EC 1.2.1.5). Catalysed by aldehyde dehydrogenase (NAD(P)+): aldh3b1 (117735157), aldh3b4 (117735944).
* Chloral hydrate => Trichloroethanol. Chloral hydrate + NADH + H+ <=> Trichloroethanol + NAD+ + H2O (R07105, EC 1.1.1.1). Catalysed by S-(hydroxymethyl)glutathione dehydrogenase / alcohol dehydrogenase: 117737430, 117737762, 117751380, 117751381, 117751422, 117751423, 117751565.
* Trichloroethanol <=> Trichloroethanol glucuronide. Trichloroethanol + UDP-glucuronate <=> Trichloroethanol glucuronide + UDP (R07106, EC 2.4.1.17). Catalysed by glucuronosyltransferase: 117732098, 117732491, 117735868, 117736779, 117736891, ugt5d1 (117742698), 117746108, 117748143, ugt5g1 (117748147), 117748157, 117749185, 117750288, 117750916.
* Trichloroethene => S-(1,2-Dichlorovinyl)glutathione. Trichloroethene + Glutathione <=> S-(1,2-Dichlorovinyl)glutathione + Hydrochloric acid (R07100, EC 2.5.1.18). Catalysed by glutathione S-transferase: 117725889, 117733328, 117733409, gstt2, gstt1a, 117739447, 117739449, 117739515, 117744042, gsta.1, mgst3a, mgst3b; glutathione S-transferase kappa 1: 117745492.
* 2-Bromoacetaldehyde => S-(Formylmethyl)glutathione. 2-Bromoacetaldehyde + Glutathione <=> S-(Formylmethyl)glutathione + Hydrobromic acid (R07116, EC 2.5.1.18). Catalysed by glutathione S-transferase: 117725889, 117733328, 117733409, gstt2, gstt1a, 117739447, 117739449, 117739515, 117744042, gsta.1, mgst3a, mgst3b; glutathione S-transferase kappa 1: 117745492.
* 1,2-Dibromoethane => Glutathione episulfonium ion. 1,2-Dibromoethane + Glutathione + H+ <=> Glutathione episulfonium ion + 2 Hydrobromic acid (R07113, EC 2.5.1.18). Catalysed by glutathione S-transferase: 117725889, 117733328, 117733409, gstt2, gstt1a, 117739447, 117739449, 117739515, 117744042, gsta.1, mgst3a, mgst3b; glutathione S-transferase kappa 1: 117745492.
* Aflatoxin B1-exo-8,9-epoxide => Aflatoxin B1exo-8,9-epoxide-GSH. Aflatoxin B1-exo-8,9-epoxide + Glutathione <=> Aflatoxin B1exo-8,9-epoxide-GSH (R09409, EC 2.5.1.18). Catalysed by glutathione S-transferase: 117725889, 117733328, 117733409, gstt2, gstt1a, 117739447, 117739449, 117739515, 117744042, gsta.1, mgst3a, mgst3b; glutathione S-transferase kappa 1: 117745492.
* Aflatoxin B1-exo-8,9-epoxide => Aflatoxin B1 diol. Aflatoxin B1-exo-8,9-epoxide + H2O <=> Aflatoxin B1 diol (R09410, EC 3.3.2.9). Catalysed by microsomal epoxide hydrolase: ephx1, ephx5.
* Aflatoxin B1 dialdehyde <=> 1,2,3,4-Tetrahydro-alpha,7-dihydroxy-beta-(hydroxymethyl)-9-methoxy-3,4-dioxocyclopenta[c][1]benzopyran-6-propanal (R09412). Catalysed by aflatoxin B1 aldehyde reductase: akr7a3 (117730906).
* 1,2,3,4-Tetrahydro-alpha,7-dihydroxy-beta-(hydroxymethyl)-9-methoxy-3,4-dioxocyclopenta[c][1]benzopyran-6-propanal <=> 6-[2,3-Dihydroxy-1-(hydroxymethyl)propyl]-1,2-dihydro-7-hydroxy-9-methoxy-cyclopenta[c][1]benzopyran-3,4-dione (R09414). Catalysed by aflatoxin B1 aldehyde reductase: akr7a3.
* Aflatoxin B1 dialdehyde <=> alpha-(1,2-Dihydroxyethyl)-1,2,3,4-tetrahydro-7-hydroxy-9-methoxy-3,4-dioxocyclopenta[c][1]benzopyran-6-acetaldehyde (R09413). Catalysed by aflatoxin B1 aldehyde reductase: akr7a3.
* alpha-(1,2-Dihydroxyethyl)-1,2,3,4-tetrahydro-7-hydroxy-9-methoxy-3,4-dioxocyclopenta[c][1]benzopyran-6-acetaldehyde <=> 6-[2,3-Dihydroxy-1-(hydroxymethyl)propyl]-1,2-dihydro-7-hydroxy-9-methoxy-cyclopenta[c][1]benzopyran-3,4-dione (R09415). Catalysed by aflatoxin B1 aldehyde reductase: akr7a3.
* 7,12-Dimethylbenz[a]anthracene => 1a,11b-Dihydro-4,9-dimethylbenz[a]anthra[3,4-b]oxirene. 7,12-Dimethylbenz[a]anthracene + Oxygen + NADPH + H+ <=> 1a,11b-Dihydro-4,9-dimethylbenz[a]anthra[3,4-b]oxirene + H2O + NADP+ (R09416, EC 1.14.14.1). Catalysed by cytochrome P450 family 1 subfamily B1: cyp1b1.
* 1a,11b-Dihydro-4,9-dimethylbenz[a]anthra[3,4-b]oxirene => trans-3,4-Dihydro-3,4-dihydroxy-7,12-dimethylbenz[a]anthracene. 1a,11b-Dihydro-4,9-dimethylbenz[a]anthra[3,4-b]oxirene + H2O <=> trans-3,4-Dihydro-3,4-dihydroxy-7,12-dimethylbenz[a]anthracene (R09417, EC 3.3.2.9). Catalysed by microsomal epoxide hydrolase: ephx1, ephx5.
* trans-3,4-Dihydro-3,4-dihydroxy-7,12-dimethylbenz[a]anthracene => (1aalpha,2beta,3alpha,11calpha)-1a,2,3,11c-Tetrahydro-6,11-dimethylbenzo[6,7]phenanthro[3,4-b]oxirene-2,3-diol. trans-3,4-Dihydro-3,4-dihydroxy-7,12-dimethylbenz[a]anthracene + Oxygen + NADPH + H+ <=> (1aalpha,2beta,3alpha,11calpha)-1a,2,3,11c-Tetrahydro-6,11-dimethylbenzo[6,7]phenanthro[3,4-b]oxirene-2,3-diol + H2O + NADP+ (R09418, EC 1.14.14.1). Catalysed by cytochrome P450 family 1 subfamily B1: cyp1b1.
* 4-(N-Nitrosomethylamino)-1-(3-pyridyl)-1-butanone => 4-(Methylnitrosamino)-1-(3-pyridyl)-1-butanol. 4-(N-Nitrosomethylamino)-1-(3-pyridyl)-1-butanone + NADPH + H+ <=> 4-(Methylnitrosamino)-1-(3-pyridyl)-1-butanol + NADP+ (R09420, EC 1.1.1.146, 1.1.1.184). Catalysed by carbonyl reductase 1: cbr1 (117743852); corticosteroid 11-beta-dehydrogenase isozyme 1: hsd11b1la (117729603).
* Links 4-(Methylnitrosamino)-1-(3-pyridyl)-1-butanol and 4-(Methylnitrosamino)-1-(3-pyridyl)-1-butanol glucuronide. 4-(Methylnitrosamino)-1-(3-pyridyl)-1-butanol + UDP-glucuronate <=> 4-(Methylnitrosamino)-1-(3-pyridyl)-1-butanol glucuronide + UDP (R09426, EC 2.4.1.17). Catalysed by glucuronosyltransferase: 117732098, 117732491, 117735868, 117736779, 117736891, ugt5d1, 117746108, 117748143, ugt5g1, 117748157, 117749185, 117750288, 117750916.
* Links 4-(Methylnitrosamino)-1-(3-pyridyl)-1-butanol and NNAL-N-glucuronide. 4-(Methylnitrosamino)-1-(3-pyridyl)-1-butanol + UDP-glucuronate <=> NNAL-N-glucuronide + UDP (R09427, EC 2.4.1.17). Catalysed by glucuronosyltransferase: 117732098, 117732491, 117735868, 117736779, 117736891, ugt5d1, 117746108, 117748143, ugt5g1, 117748157, 117749185, 117750288, 117750916.
* 7,12-Dimethylbenz[a]anthracene => 7,12-Dimethylbenz[a]anthracene 5,6-oxide. 7,12-Dimethylbenz[a]anthracene + Oxygen + NADPH + H+ <=> 7,12-Dimethylbenz[a]anthracene 5,6-oxide + H2O + NADP+ (R09442, EC 1.14.14.1). Catalysed by cytochrome P450 family 1 subfamily B1: cyp1b1.
* 7,12-Dimethylbenz[a]anthracene 5,6-oxide => trans-5,6-Dihydro-5,6-dihydroxy-7,12-dimethylbenz[a]anthracene. 7,12-Dimethylbenz[a]anthracene 5,6-oxide + H2O <=> trans-5,6-Dihydro-5,6-dihydroxy-7,12-dimethylbenz[a]anthracene (R09443, EC 3.3.2.9). Catalysed by microsomal epoxide hydrolase: ephx1, ephx5.

This pathway is Metabolism of xenobiotics by cytochrome P450 - Cyclopterus lumpus (lumpfish).
KEGG pathway clum00980
Class: Metabolism > Xenobiotics biodegradation and metabolism
